# Fatty acid degradation - Chryseobacterium glaciei
KEGG pathway chh00071
Organism: Chryseobacterium glaciei (Prokaryotes > Bacteria > Bacteroidota > Chryseobacterium)
Derived from the reference map by orthology, which does not show that the pathway is active here.
Class: Metabolism > Lipid metabolism

Reactions:
- (S)-3-Hydroxyhexadecanoyl-CoA <=> 3-Oxopalmitoyl-CoA. (S)-3-Hydroxyhexadecanoyl-CoA + NAD+ <=> 3-Oxopalmitoyl-CoA + NADH + H+ (R04737, EC 1.1.1.35). Catalysed by 3-hydroxyacyl-CoA dehydrogenase: A0O34_00520; 3-hydroxyacyl-CoA dehydrogenase: A0O34_19800.
- 3-Oxopalmitoyl-CoA <=> Tetradecanoyl-CoA + Acetyl-CoA. Tetradecanoyl-CoA + Acetyl-CoA <=> CoA + 3-Oxopalmitoyl-CoA (R03991, EC 2.3.1.16). Catalysed by acetyl-CoA acyltransferase: A0O34_19805.
- (S)-3-Hydroxytetradecanoyl-CoA <=> 3-Oxotetradecanoyl-CoA. (S)-3-Hydroxytetradecanoyl-CoA + NAD+ <=> 3-Oxotetradecanoyl-CoA + NADH (R04739, EC 1.1.1.35). Catalysed by 3-hydroxyacyl-CoA dehydrogenase: A0O34_00520; 3-hydroxyacyl-CoA dehydrogenase: A0O34_19800.
- 3-Oxotetradecanoyl-CoA <=> Lauroyl-CoA + Acetyl-CoA. Lauroyl-CoA + Acetyl-CoA <=> CoA + 3-Oxotetradecanoyl-CoA (R03858, EC 2.3.1.16). Catalysed by acetyl-CoA acyltransferase: A0O34_19805.
- (S)-3-Hydroxydodecanoyl-CoA <=> 3-Oxododecanoyl-CoA. (S)-3-Hydroxydodecanoyl-CoA + NAD+ <=> 3-Oxododecanoyl-CoA + NADH + H+ (R04741, EC 1.1.1.35). Catalysed by 3-hydroxyacyl-CoA dehydrogenase: A0O34_00520; 3-hydroxyacyl-CoA dehydrogenase: A0O34_19800.
- 3-Oxododecanoyl-CoA <=> Decanoyl-CoA + Acetyl-CoA. Decanoyl-CoA + Acetyl-CoA <=> CoA + 3-Oxododecanoyl-CoA (R04742, EC 2.3.1.16). Catalysed by acetyl-CoA acyltransferase: A0O34_19805.
- (S)-Hydroxydecanoyl-CoA <=> 3-Oxodecanoyl-CoA. (S)-Hydroxydecanoyl-CoA + NAD+ <=> 3-Oxodecanoyl-CoA + NADH + H+ (R04743, EC 1.1.1.35). Catalysed by 3-hydroxyacyl-CoA dehydrogenase: A0O34_00520; 3-hydroxyacyl-CoA dehydrogenase: A0O34_19800.
- 3-Oxodecanoyl-CoA <=> Octanoyl-CoA + Acetyl-CoA. Octanoyl-CoA + Acetyl-CoA <=> CoA + 3-Oxodecanoyl-CoA (R03778, EC 2.3.1.16). Catalysed by acetyl-CoA acyltransferase: A0O34_19805.
- (S)-3-Hydroxyoctanoyl-CoA <=> 3-Oxooctanoyl-CoA. (S)-3-Hydroxyoctanoyl-CoA + NAD+ <=> 3-Oxooctanoyl-CoA + NADH + H+ (R04745, EC 1.1.1.35). Catalysed by 3-hydroxyacyl-CoA dehydrogenase: A0O34_00520; 3-hydroxyacyl-CoA dehydrogenase: A0O34_19800.
- 3-Oxooctanoyl-CoA <=> Hexanoyl-CoA + Acetyl-CoA. Hexanoyl-CoA + Acetyl-CoA <=> CoA + 3-Oxooctanoyl-CoA (R04747, EC 2.3.1.16). Catalysed by acetyl-CoA acyltransferase: A0O34_19805.
- (S)-Hydroxyhexanoyl-CoA <=> 3-Oxohexanoyl-CoA. (S)-Hydroxyhexanoyl-CoA + NAD+ <=> 3-Oxohexanoyl-CoA + NADH + H+ (R04748, EC 1.1.1.35). Catalysed by 3-hydroxyacyl-CoA dehydrogenase: A0O34_00520; 3-hydroxyacyl-CoA dehydrogenase: A0O34_19800.
- 3-Oxohexanoyl-CoA <=> Butanoyl-CoA + Acetyl-CoA. Acetyl-CoA + Butanoyl-CoA <=> CoA + 3-Oxohexanoyl-CoA (R01177, EC 2.3.1.16, 2.3.1.9). Catalysed by acetyl-CoA C-acetyltransferase: A0O34_08200, A0O34_18735, A0O34_00675, A0O34_00685; acetyl-CoA acyltransferase: A0O34_19805.
- (S)-3-Hydroxybutanoyl-CoA <=> Acetoacetyl-CoA. (S)-3-Hydroxybutanoyl-CoA + NAD+ <=> Acetoacetyl-CoA + NADH + H+ (R01975, EC 1.1.1.35). Catalysed by 3-hydroxyacyl-CoA dehydrogenase: A0O34_00520; 3-hydroxyacyl-CoA dehydrogenase: A0O34_19800.
- Acetoacetyl-CoA <=> Acetyl-CoA. 2 Acetyl-CoA <=> CoA + Acetoacetyl-CoA (R00238, EC 2.3.1.16, 2.3.1.9). Catalysed by acetyl-CoA C-acetyltransferase: A0O34_08200, A0O34_18735, A0O34_00675, A0O34_00685; acetyl-CoA acyltransferase: A0O34_19805.
- Hexadecanoic acid <=> Palmitoyl-CoA. ATP + Hexadecanoic acid + CoA <=> AMP + Palmitoyl-CoA + Diphosphate (R01280, EC 6.2.1.3). Catalysed by long-chain-fatty-acid---CoA ligase: A0O34_02230, A0O34_15520.
- Glutaryl-CoA => Crotonoyl-CoA. Glutaryl-CoA + FAD <=> FADH2 + Crotonoyl-CoA + CO2 (R02487, EC 1.3.8.6). Catalysed by glutaryl-CoA dehydrogenase: A0O34_20465, A0O34_10410.
- Aldehyde <=> Fatty acid. Aldehyde + NAD+ + H2O <=> Fatty acid + NADH + H+ (R00631, EC 1.2.1.3). Catalysed by aldehyde dehydrogenase (NAD+): A0O34_18505, A0O34_15685.

Modules complete in this genome:
- beta-Oxidation, acyl-CoA synthesis (M00086)
